Organism: Davidia involucrata
Source: MapMan bin assignment (PLAZA 5.0)

Genes assigned to this bin (3):
- Dinv04490
- Dinv21122
- Dinv40427

MapMan bin: RNA biosynthesis > RNA polymerase II-dependent transcription > transcription co-activation > MEDIATOR complex > other components > component MED25
Identifier: 15.3.4.4.5.1
Parent bin: RNA biosynthesis > RNA polymerase II-dependent transcription > transcription co-activation > MEDIATOR complex > other components
